Histidine metabolism in Syntrophomonas zehnderi OL 4
Subsystem of EMBL GEMs Syntrophomonas zehnderi OL 4, a genome-scale metabolic model of Syntrophomonas zehnderi OL 4. It holds 8 reactions and 9 genes.
The model file names no subsystems; reactions are grouped by the subsystem or pathway that their identifiers have in BiGG, VMH, KEGG or MetaCyc, so a group may be only a fragment of its pathway.

- H2O + L-Histidinol phosphate => L-Histidinol + Phosphate in the cytosol. Histidinol-phosphatase (EC 3.1.3.15), encoded by WP_046499850.1.
- H2O + L-Histidinol + 2 NAD+ => 3 H+ + L-Histidine + 2 NADH in the cytosol. Histidinol dehydrogenase (EC 1.1.1.23), encoded by WP_046499737.1.
- 1-(5-Phosphoribosyl)-5-[(5-phosphoribosylamino)methylideneamino]imidazole-4-carboxamide <=> 5-[(5-phospho-1-deoxyribulos-1-ylamino)methylideneamino]-1-(5-phosphoribosyl)imidazole-4-carboxamide in the cytosol. 1-(5-phosphoribosyl)-5-[(5-phosphoribosylamino)methylideneamino)imidazole-4-carboxamide isomerase (EC 5.3.1.16), encoded by WP_046499743.1.
- L-Glutamine + 5-[(5-phospho-1-deoxyribulos-1-ylamino)methylideneamino]-1-(5-phosphoribosyl)imidazole-4-carboxamide => 5-Amino-1-(5-Phospho-D-ribosyl)imidazole-4-carboxamide + D-erythro-1-(Imidazol-4-yl)glycerol 3-phosphate + L-Glutamate + H+ in the cytosol. Imidazole-glycerol-3-phosphate synthase (EC 4.1.3.-), encoded by WP_046499745.1 or (WP_046499741.1 and WP_046499745.1).
- D-erythro-1-(Imidazol-4-yl)glycerol 3-phosphate => H2O + 3-(Imidazol-4-yl)-2-oxopropyl phosphate in the cytosol. Imidazoleglycerol-phosphate dehydratase (EC 4.2.1.19), encoded by WP_046499740.1.
- ATP + Alpha-D-Ribose 5-phosphate <=> AMP + H+ + 5-Phospho-alpha-D-ribose 1-diphosphate in the cytosol. Phosphoribosylpyrophosphate synthetase (EC 2.7.6.1), encoded by WP_046495321.1.
- ATP + 5-Phospho-alpha-D-ribose 1-diphosphate => Diphosphate + 1-(5-Phosphoribosyl)-ATP in the cytosol. ATP phosphoribosyltransferase (EC 2.4.2.17), encoded by WP_046499735.1.
- H2O + 1-(5-Phosphoribosyl)-ATP => H+ + Diphosphate + 1-(5-Phosphoribosyl)-AMP in the cytosol. Phosphoribosyl-ATP pyrophosphatase (EC 3.6.1.31), encoded by WP_046499748.1.